# Riboflavin metabolism - Hymenobacter sediminicola
KEGG pathway hsk00740
Organism: Hymenobacter sediminicola (Prokaryotes > Bacteria > Bacteroidota > Hymenobacter)
Derived from the reference map by orthology, which does not show that the pathway is active here.
Only part of this genome's gene assignments is listed here.
Class: Metabolism > Metabolism of cofactors and vitamins

Riboflavin biosynthesis, plants and bacteria, GTP => riboflavin/FMN/FAD (module M00125, partly present)
1) GTP => 2,5-Diamino-6-(5-phospho-D-ribosylamino)pyrimidin-4(3H)-one. GTP + 4 H2O <=> Formate + 2,5-Diamino-6-(5-phospho-D-ribosylamino)pyrimidin-4(3H)-one + 2 Orthophosphate (R00425, EC 3.5.4.25). Catalysed by 3,4-dihydroxy 2-butanone 4-phosphate synthase / GTP cyclohydrolase II: H4317_10245.
2) 2,5-Diamino-6-(5-phospho-D-ribosylamino)pyrimidin-4(3H)-one => 5-Amino-6-(5'-phosphoribosylamino)uracil. 2,5-Diamino-6-(5-phospho-D-ribosylamino)pyrimidin-4(3H)-one + H2O <=> 5-Amino-6-(5'-phosphoribosylamino)uracil + Ammonia (R03459, EC 3.5.4.26). Catalysed by diaminohydroxyphosphoribosylaminopyrimidine deaminase / 5-amino-6-(5-phosphoribosylamino)uracil reductase: ribD (H4317_18720).
3) 5-Amino-6-(5'-phosphoribosylamino)uracil => 5-Amino-6-(5'-phospho-D-ribitylamino)uracil. 5-Amino-6-(5'-phospho-D-ribitylamino)uracil + NADP+ <=> 5-Amino-6-(5'-phosphoribosylamino)uracil + NADPH + H+ (R03458, EC 1.1.1.193). Catalysed by diaminohydroxyphosphoribosylaminopyrimidine deaminase / 5-amino-6-(5-phosphoribosylamino)uracil reductase: ribD.
4) 5-Amino-6-(5'-phospho-D-ribitylamino)uracil => 5-Amino-6-(1-D-ribitylamino)uracil. Reaction R07280.
5) New starting compound: D-Ribulose 5-phosphate => L-3,4-Dihydroxybutan-2-one 4-phosphate. D-Ribulose 5-phosphate <=> L-3,4-Dihydroxybutan-2-one 4-phosphate + Formate (R07281, EC 4.1.99.12). Catalysed by 3,4-dihydroxy 2-butanone 4-phosphate synthase / GTP cyclohydrolase II: H4317_10245.
6) 5-Amino-6-(1-D-ribitylamino)uracil + L-3,4-Dihydroxybutan-2-one 4-phosphate => 6,7-Dimethyl-8-(D-ribityl)lumazine. 5-Amino-6-(1-D-ribitylamino)uracil + L-3,4-Dihydroxybutan-2-one 4-phosphate <=> 6,7-Dimethyl-8-(D-ribityl)lumazine + 2 H2O + Orthophosphate (R04457, EC 2.5.1.78). Catalysed by 6,7-dimethyl-8-ribityllumazine synthase: H4317_00085.
7) 6,7-Dimethyl-8-(D-ribityl)lumazine => Riboflavin. 2 6,7-Dimethyl-8-(D-ribityl)lumazine <=> Riboflavin + 5-Amino-6-(1-D-ribitylamino)uracil (R00066, EC 2.5.1.9). Catalysed by riboflavin synthase: H4317_09170.
8) Riboflavin => FMN. ATP + Riboflavin <=> ADP + FMN (R00549, EC 2.7.1.26). Catalysed by riboflavin kinase / FMN adenylyltransferase: H4317_05670.
9) FMN => FAD. ATP + FMN <=> Diphosphate + FAD (R00161, EC 2.7.7.2). Catalysed by riboflavin kinase / FMN adenylyltransferase: H4317_05670.

Further reactions
  Dimethylallyl diphosphate => Dimethylallyl phosphate. Dimethylallyl diphosphate + H2O <=> Dimethylallyl phosphate + Orthophosphate (R12896, EC 3.6.1.-). Catalysed by ADP-ribose diphosphatase: H4317_08585, H4317_13410.
